Purine and Pyrimidine Biosynthesis in Clostridium taeniosporum 1 k
Subsystem of EMBL GEMs Clostridium taeniosporum 1 k, a genome-scale metabolic model of Clostridium taeniosporum 1 k. It holds 21 reactions and 22 genes.
The model file names no subsystems; reactions are grouped by the subsystem or pathway that their identifiers have in BiGG, VMH, KEGG or MetaCyc, so a group may be only a fragment of its pathway.

1. Adenylosuccinate synthase (ADSS), EC 6.3.4.4
   L-Aspartate + GTP + IMP → N6-(1,2-Dicarboxyethyl)-AMP + GDP + 2 H+ + Phosphate  (cytosol)
   Genes: WP_069680975.1

2. Adenylsuccinate lyase (ADSL1r), EC 4.3.2.2
   N6-(1,2-Dicarboxyethyl)-AMP ⇌ AMP + Fumarate  (cytosol)
   Genes: WP_069679451.1

3. Adenylosuccinate lyase (ADSL2r), EC 4.3.2.2
   (S)-2-[5-Amino-1-(5-phospho-D-ribosyl)imidazole-4-carboxamido]succinate ⇌ 5-Amino-1-(5-Phospho-D-ribosyl)imidazole-4-carboxamide + Fumarate  (cytosol)
   Genes: WP_069679451.1

4. Phosphoribosylaminoimidazolecarboxamide formyltransferase (AICART), EC 2.1.2.3
   10-Formyltetrahydrofolate + 5-Amino-1-(5-Phospho-D-ribosyl)imidazole-4-carboxamide ⇌ 5-Formamido-1-(5-phospho-D-ribosyl)imidazole-4-carboxamide + 5,6,7,8-Tetrahydrofolate  (cytosol)
   Genes: WP_069679298.1

5. IMP cyclohydrolase (IMPC), EC 3.5.4.10
   H2O + IMP ⇌ 5-Formamido-1-(5-phospho-D-ribosyl)imidazole-4-carboxamide  (cytosol)
   Genes: WP_069679298.1

6. Phosphoribosylglycinamide formyltransferase (GARFT), EC 2.1.2.2
   10-Formyltetrahydrofolate + N1-(5-Phospho-D-ribosyl)glycinamide ⇌ N2-Formyl-N1-(5-phospho-D-ribosyl)glycinamide + H+ + 5,6,7,8-Tetrahydrofolate  (cytosol)
   Genes: WP_069679297.1

7. Phosphoribosylformylglycinamidine synthase (PRFGS), EC 6.3.5.3
   ATP + N2-Formyl-N1-(5-phospho-D-ribosyl)glycinamide + L-Glutamine + H2O → ADP + 2-(Formamido)-N1-(5-phospho-D-ribosyl)acetamidine + L-Glutamate + H+ + Phosphate  (cytosol)
   Genes: WP_069679292.1

8. Phosphoribosylaminoimidazole synthase (PRAIS), EC 6.3.3.1
   ATP + 2-(Formamido)-N1-(5-phospho-D-ribosyl)acetamidine → ADP + 5-amino-1-(5-phospho-D-ribosyl)imidazole + 2 H+ + Phosphate  (cytosol)
   Genes: WP_069679296.1

9. Aspartate carbamoyltransferase (ASPCT), EC 2.1.3.2
   L-Aspartate + Carbamoyl phosphate → N-Carbamoyl-L-aspartate + H+ + Phosphate  (cytosol)
   Genes: WP_069680224.1 and WP_069680225.1

10. Dihydroorotase (DHORTS), EC 3.5.2.3
   (S)-Dihydroorotate + H2O ⇌ N-Carbamoyl-L-aspartate + H+  (cytosol)
   Genes: WP_069680223.1

11. CTP synthase (glutamine) (CTPS2), EC 6.3.4.2
   ATP + L-Glutamine + H2O + UTP → ADP + CTP + L-Glutamate + 2 H+ + Phosphate  (cytosol)
   Genes: WP_069678746.1

12. Dihydroorotic acid (menaquinone-8) (DHORD5)
   (S)-Dihydroorotate + Menaquinone 8 → Menaquinol 8 + Orotate  (cytosol)
   Genes: WP_069680220.1 and WP_069680221.1

13. Orotate phosphoribosyltransferase (ORPT), EC 2.4.2.10
   Orotidine 5'-phosphate + Diphosphate ⇌ Orotate + 5-Phospho-alpha-D-ribose 1-diphosphate  (cytosol)
   Genes: WP_069680219.1

14. Glutamine phosphoribosyldiphosphate amidotransferase (GLUPRT), EC 2.4.2.14
   L-Glutamine + H2O + 5-Phospho-alpha-D-ribose 1-diphosphate → L-Glutamate + Diphosphate + 5-Phospho-beta-D-ribosylamine  (cytosol)
   Genes: WP_069679295.1

15. Phosphoribosylglycinamide synthase (PRAGSr), EC 6.3.4.13
   ATP + Glycine + 5-Phospho-beta-D-ribosylamine ⇌ ADP + N1-(5-Phospho-D-ribosyl)glycinamide + H+ + Phosphate  (cytosol)
   Genes: WP_069679299.1

16. Dihydoorotic acid dehydrogenase  irreversible (DHORDi), EC 1.3.99.11
   (S)-Dihydroorotate + O2 → Hydrogen peroxide + Orotate  (cytosol)
   Genes: WP_069678519.1 and WP_069680014.1

17. IMP dehydrogenase (IMPD), EC 1.1.1.205
   H2O + IMP + NAD+ → H+ + NADH + Xanthosine 5'-phosphate  (cytosol)
   Genes: WP_069678692.1

18. GMP synthase (GMPS2), EC 6.3.5.2
   ATP + L-Glutamine + H2O + Xanthosine 5'-phosphate → AMP + L-Glutamate + GMP + 2 H+ + Diphosphate  (cytosol)
   Genes: WP_069678693.1

19. Guanylate kinase  GMPdATP (GK2), EC 2.7.4.8
   DATP + GMP ⇌ DADP + GDP  (cytosol)
   Genes: WP_069679376.1

20. Orotidine-5'-phosphate decarboxylase (OMPDC), EC 4.1.1.23
   H+ + Orotidine 5'-phosphate → CO2 + UMP  (cytosol)
   Genes: WP_069680222.1

21. Phosphoribosylaminoimidazolesuccinocarboxamide synthase (PRASCSi), EC 6.3.2.6
   5-amino-1-(5-phospho-D-ribosyl)imidazole-4-carboxylate + L-Aspartate + ATP → (S)-2-[5-Amino-1-(5-phospho-D-ribosyl)imidazole-4-carboxamido]succinate + ADP + H+ + Phosphate  (cytosol)
   Genes: WP_069679294.1

Genes: WP_069679451.1, WP_069680975.1, WP_069679298.1, WP_069680224.1, WP_069680225.1, WP_069678746.1, WP_069680220.1, WP_069680221.1, WP_069678519.1, WP_069680014.1, WP_069680223.1, WP_069679297.1, WP_069679376.1, WP_069679295.1, WP_069678693.1, WP_069678692.1, WP_069680222.1, WP_069680219.1, WP_069679299.1, WP_069679296.1, WP_069679294.1, WP_069679292.1